# Pantothenate and CoA biosynthesis - Roseburia faecis
KEGG pathway rfc00770
Organism: Roseburia faecis (Prokaryotes > Bacteria > Clostridia > Roseburia)
Derived from the reference map by orthology, which does not show that the pathway is active here.
Class: Metabolism > Metabolism of cofactors and vitamins

Pantothenate biosynthesis, valine/L-aspartate => pantothenate (module M00119, complete in this genome)
Step 1: L-Valine <=> 3-Methyl-2-oxobutanoic acid. L-Valine + 2-Oxoglutarate <=> 3-Methyl-2-oxobutanoic acid + L-Glutamate (R01214, EC 2.6.1.42). Catalysed by branched-chain amino acid aminotransferase: ACIRUI_16575.
Step 2: 3-Methyl-2-oxobutanoic acid => 2-Dehydropantoate. 5,10-Methylenetetrahydrofolate + 3-Methyl-2-oxobutanoic acid + H2O <=> Tetrahydrofolate + 2-Dehydropantoate (R01226, EC 2.1.2.11). Catalysed by 3-methyl-2-oxobutanoate hydroxymethyltransferase: panB (ACIRUI_12920).
Step 3: 2-Dehydropantoate <=> (R)-Pantoate. (R)-Pantoate + NADP+ <=> 2-Dehydropantoate + NADPH + H+ (R02472, EC 1.1.1.169). Catalysed by 2-dehydropantoate 2-reductase: ACIRUI_05810.
Step 4: New starting compound: L-Aspartate => beta-Alanine. L-Aspartate <=> beta-Alanine + CO2 (R00489, EC 4.1.1.11). Catalysed by aspartate 1-decarboxylase: panD (ACIRUI_12910).
Step 5: (R)-Pantoate + beta-Alanine => Pantothenate. ATP + (R)-Pantoate + beta-Alanine <=> AMP + Diphosphate + Pantothenate (R02473, EC 6.3.2.1). Catalysed by pantoate--beta-alanine ligase: panC (ACIRUI_12915).

Coenzyme A biosynthesis, pantothenate => CoA (module M00120, complete in this genome)
Step 1: Pantothenate => D-4'-Phosphopantothenate. ATP + Pantothenate <=> ADP + D-4'-Phosphopantothenate (R03018, EC 2.7.1.33). Catalysed by type III pantothenate kinase: ACIRUI_10140.
Step 2: D-4'-Phosphopantothenate => (R)-4'-Phosphopantothenoyl-L-cysteine. CTP + D-4'-Phosphopantothenate + L-Cysteine <=> CMP + Diphosphate + (R)-4'-Phosphopantothenoyl-L-cysteine (R04231, EC 6.3.2.5). Catalysed by phosphopantothenoylcysteine decarboxylase / phosphopantothenate---cysteine ligase: coaBC (ACIRUI_07755).
Step 3: (R)-4'-Phosphopantothenoyl-L-cysteine => Pantetheine 4'-phosphate. (R)-4'-Phosphopantothenoyl-L-cysteine <=> Pantetheine 4'-phosphate + CO2 (R03269, EC 4.1.1.36). Catalysed by phosphopantothenoylcysteine decarboxylase / phosphopantothenate---cysteine ligase: coaBC.
Step 4: Pantetheine 4'-phosphate <=> Dephospho-CoA. ATP + Pantetheine 4'-phosphate <=> Diphosphate + Dephospho-CoA (R03035, EC 2.7.7.3). Catalysed by pantetheine-phosphate adenylyltransferase: coaD (ACIRUI_03100).
Step 5: Dephospho-CoA => CoA. ATP + Dephospho-CoA <=> ADP + CoA (R00130, EC 2.7.1.24). Catalysed by dephospho-CoA kinase: coaE (ACIRUI_05100).

Further reactions
  CoA + Apo-[acyl-carrier protein] => Acyl-carrier protein + Adenosine 3',5'-bisphosphate. CoA + Apo-[acyl-carrier protein] <=> Adenosine 3',5'-bisphosphate + Acyl-carrier protein (R01625, EC 2.7.8.-). Catalysed by 4'-phosphopantetheinyl transferase: ACIRUI_01660.
  Pyruvate => (S)-2-Acetolactate. (S)-2-Acetolactate + CO2 <=> 2 Pyruvate (R00226, EC 2.2.1.6). Catalysed by acetolactate synthase I/II/III large subunit: ilvB (ACIRUI_04825), ilvB (ACIRUI_05435), ACIRUI_13485; acetolactate synthase I/III small subunit: ilvN (ACIRUI_03680), ilvN (ACIRUI_05430).
  (S)-2-Acetolactate => (R)-2,3-Dihydroxy-3-methylbutanoate. (R)-2,3-Dihydroxy-3-methylbutanoate + NADP+ <=> (S)-2-Acetolactate + NADPH + H+ (R04439, EC 1.1.1.86). Catalysed by ketol-acid reductoisomerase: ilvC (ACIRUI_03675).
  (R)-2,3-Dihydroxy-3-methylbutanoate => 3-Methyl-2-oxobutanoic acid. (R)-2,3-Dihydroxy-3-methylbutanoate <=> 3-Methyl-2-oxobutanoic acid + H2O (R04441, EC 4.2.1.9). Catalysed by dihydroxy-acid dehydratase: ilvD (ACIRUI_04830).
  Pantetheine => Pantetheine 4'-phosphate. ATP + Pantetheine <=> ADP + Pantetheine 4'-phosphate (R02971, EC 2.7.1.33). Catalysed by type III pantothenate kinase: ACIRUI_10140.
  N-((R)-Pantothenoyl)-L-cysteine => (R)-4'-Phosphopantothenoyl-L-cysteine. ATP + N-((R)-Pantothenoyl)-L-cysteine <=> ADP + (R)-4'-Phosphopantothenoyl-L-cysteine (R04391, EC 2.7.1.33). Catalysed by type III pantothenate kinase: ACIRUI_10140.

Modules complete in this genome
  Valine/isoleucine biosynthesis, pyruvate => valine / 2-oxobutanoate => isoleucine (M00019)
  Pantothenate biosynthesis, valine/L-aspartate => pantothenate (M00119)
  Coenzyme A biosynthesis, pantothenate => CoA (M00120)
